Phosphatidylethanolamine biosynthesis in Xenorhabdus khoisanae

Class: Phospholipid metabolism. Proteins placed by automatic annotation (unreviewed entries).

Sub-pathway: phosphatidylethanolamine from CDP-diacylglycerol
Step 2 of 2: phosphatidylserine decarboxylase (EC 4.1.1.65). Genes: psd (AB204_05845, A0A0J5FV18)
  a 1,2-diacyl-sn-glycero-3-phospho-L-serine + H(+) = a 1,2-diacyl-sn-glycero-3-phosphoethanolamine + CO2 [RHEA:20828]
